MapMan bin: Lipid metabolism > glycerolipid biosynthesis > triacylglycerol > acyl-CoA:diacylglycerol acyltransferase activities > cytosolic acyl-CoA:diacylglycerol acyltransferase (DGAT3)
Species: Cucumis sativus L.
Database: MapMan bin assignment (PLAZA 5.0)
Identifier: 5.2.3.1.3
Parent bin: Lipid metabolism > glycerolipid biosynthesis > triacylglycerol > acyl-CoA:diacylglycerol acyltransferase activities

Genes assigned to this bin (1):
- CsaV3_3G015560
